# Caprolactam degradation - Pseudomonadaceae bacterium T75
KEGG pathway pbau00930
Organism: Pseudomonadaceae bacterium T75 (Prokaryotes > Bacteria > other Gammaproteobacteria > unclassified Pseudomonadaceae)
Derived from the reference map by orthology, which does not show that the pathway is active here.
Class: Metabolism > Xenobiotics biodegradation and metabolism

Reactions:
* 5-Carboxy-2-pentenoyl-CoA => (3S)-3-Hydroxyadipyl-CoA. 5-Carboxy-2-pentenoyl-CoA + H2O <=> (3S)-3-Hydroxyadipyl-CoA (R06942, EC 4.2.1.17). Catalysed by 3-hydroxyacyl-CoA dehydrogenase / enoyl-CoA hydratase / 3-hydroxybutyryl-CoA epimerase / enoyl-CoA isomerase: fadB (OS670_05625).
* (3S)-3-Hydroxyadipyl-CoA => 3-Oxoadipyl-CoA. (3S)-3-Hydroxyadipyl-CoA + NAD+ <=> 3-Oxoadipyl-CoA + NADH + H+ (R06941, EC 1.1.1.35). Catalysed by 3-hydroxyacyl-CoA dehydrogenase / enoyl-CoA hydratase / 3-hydroxybutyryl-CoA epimerase / enoyl-CoA isomerase: fadB.
